2-carboxy-1,4-naphthoquinol biosynthesis in Minicystis rosea
Subsystem of Minicystis-rosea (paromita98/RECONSTRUCTION-OF-GENOME-SCALE-METABOLIC-MODEL), a genome-scale metabolic model of Minicystis rosea. It holds 4 reactions and 5 genes.

- ATP + CoA + Succinylbenzoate -> H+ + AMP + PPi + Succinylbenzoyl-CoA in the cytosol. O-Succinylbenzoate:CoA ligase (AMP-forming) (EC 6.2.1.26), encoded by NZ_CP016211_1_13304001_13305551 or NZ_CP016211_1_3178756_3177104 or NZ_CP016211_1_4373654_4372296. KEGG R04030; MetaNetX MNXR104612.
- Succinylbenzoyl-CoA -> CoA + 1-4-Dihydroxy-2-naphthoate in the cytosol. O-Succinylbenzoyl-CoA 1,4-dihydroxy-2-naphthoate-lyase (EC 4.1.3.36), encoded by NZ_CP016211_1_2472758_2471895. KEGG R04150; MetaNetX MNXR102012.
- H+ + Succinylbenzoyl-CoA -> H2O + 1,4-Dihydroxy-2-naphthoyl-CoA in the cytosol. 4-(2-carboxyphenyl)-4-oxobutanoyl-CoA dehydratase (cyclizing) (EC 4.1.3.36), encoded by NZ_CP016211_1_2472758_2471895. KEGG R07263; MetaNetX MNXR110946.
- H+ + 2-Oxoglutarate + Isochorismate -> CO2 + 2-Succinyl-5-enolpyruvyl-6-hydroxy-3-cyclohexene-1-carboxylate in the cytosol. 2-succinyl-5-enolpyruvyl-6-hydroxy-3-cyclohexene-1-carboxylate synthase (EC 2.2.1.9), encoded by NZ_CP016211_1_4377521_4375827. KEGG R08165; MetaNetX MNXR104329.